Cell cycle organisation > mitosis and meiosis > meiotic recombination > DNA strand exchange > RAD51c-XRCC3 accessory DSB repair heterodimer > component RAD51C
Dioscorea dumetorum, MapMan bin assignment (PLAZA 5.0)

Identifier: 13.3.5.4.3.1
Parent bin: Cell cycle organisation > mitosis and meiosis > meiotic recombination > DNA strand exchange > RAD51c-XRCC3 accessory DSB repair heterodimer

Genes assigned to this bin (1):
- DDU002G0333
